MapMan bin: Cellular respiration > oxidative phosphorylation > cytochrome c oxidase complex > accessory assembly components > metallochaperone component HCC/SCO1
Species: Aquilegia oxysepala
Database: MapMan bin assignment (PLAZA 5.0)
Identifier: 2.4.5.2.9
Parent bin: Cellular respiration > oxidative phosphorylation > cytochrome c oxidase complex > accessory assembly components

Genes assigned to this bin (2):
- Aqoxy2G00103
- Aqoxy6G00601
